# Solute transport > carrier-mediated transport > APC superfamily > SulP family > molybdate transporter (MOT)

Organism: Oryza sativa Kitaake
Source: MapMan bin assignment (PLAZA 5.0)

Genes assigned to this bin (2):
- OsKitaake01g259600
- OsKitaake08g001100

Identifier: 24.2.3.1.2
Parent bin: Solute transport > carrier-mediated transport > APC superfamily > SulP family
